Organism: Mus musculus (translated from human by orthology)
Evidence: text mining, prediction, high-throughput screens or automatic expansion of pathway diagrams; not curated as such by hand

Text-mined or predicted regulation:
1. Creb3l2 (Cyclic AMP-responsive element-binding protein 3-like protein 2) induces transcription of [this gene product] [ExTRI; PMID 21729877]
2. Hif1a (Hypoxia-inducible factor 1-alpha) regulates transcription of [this gene product] [HTRIdb, PAZAR, DoRothEA confidence D; PMID 19828020]
3. Transcription factors without a cited paper, each regulates transcription of [this gene product]: Ets1 [HOCOMOCO, JASPAR, PAZAR, DoRothEA confidence C]; Gabpa [ENCODE-proximal]; Hnf4a, Stat1, Tfap2c [PAZAR, DoRothEA confidence D]

Target: Sec24c
Identifier: A0A286YCC8